# Ribosome - Sporomusa rhizae
KEGG pathway srha03010
Organism: Sporomusa rhizae (Prokaryotes > Bacteria > other Bacillota > Sporomusa)
Genes are placed on KEGG's reference pathway by orthology. The organism may not use every step.
Only part of this genome's gene assignments is listed here.
Class: Genetic Information Processing > Translation

Genes:
* rplK (SRRS_04320): large subunit ribosomal protein L11 [K02867]
* rplN (SRRS_04550): large subunit ribosomal protein L14 [K02874]
* rplP (SRRS_04520): large subunit ribosomal protein L16 [K02878]
* rplC (SRRS_04450): large subunit ribosomal protein L3 [K02906]
* rpmGA (SRRS_04280): large subunit ribosomal protein L33 [K02913]
* rpsL (SRRS_04400): small subunit ribosomal protein S12 [K02950]
* rpsN1 (SRRS_04580): small subunit ribosomal protein S14 [K02954]
* rpsS (SRRS_04490): small subunit ribosomal protein S19 [K02965]
* rpsB (SRRS_23710): small subunit ribosomal protein S2 [K02967]
* rpsG (SRRS_04410): small subunit ribosomal protein S7 [K02992]
* rpsH (SRRS_04590): small subunit ribosomal protein S8 [K02994]
* rpsI (SRRS_04800): small subunit ribosomal protein S9 [K02996]
